# U2af1l4
Organism: Mus musculus (translated from human by orthology)
Evidence: text mining, prediction, high-throughput screens or automatic expansion of pathway diagrams; not curated as such by hand
Identifier: Q8BGJ9
Protein name: Splicing factor U2AF 26 kDa subunit

Text-mined or predicted regulation:
1. Transcription factors without a cited paper, each regulates transcription of U2af1l4: Ctcf, E2f4, Ets1, Tfap2c [PAZAR, DoRothEA confidence D]; Six5 [ENCODE-proximal]